Pyruvate metabolism in Modestobacter marinus BC501
Subsystem of EMBL GEMs Modestobacter marinus BC501, a genome-scale metabolic model of Modestobacter marinus BC501. It holds 11 reactions and 14 genes.
The model file names no subsystems; reactions are grouped by the subsystem or pathway that their identifiers have in BiGG, VMH, KEGG or MetaCyc, so a group may be only a fragment of its pathway.

- Acetate + ATP <-> Acetyl phosphate + ADP in the cytosol. Acetate kinase (EC 2.7.2.15), no gene assigned.
- Acetate + ATP + Coenzyme A -> Acetyl-CoA + AMP + Diphosphate in the cytosol. Acetyl-CoA synthetase (EC 6.2.1.1), encoded by WP_014738488.1 or WP_014738676.1 or WP_014743218.1.
- Acetol + H+ + Nicotinamide adenine dinucleotide phosphate - reduced -> (S)-Propane-1,2-diol + Nicotinamide adenine dinucleotide phosphate in the cytosol. Aldose reductase (acetol), no gene assigned.
- Flavin adenine dinucleotide oxidized + L-Malate -> Flavin adenine dinucleotide reduced + Oxaloacetate in the cytosol. (S)-Malate:(acceptor) oxidoreductase (EC 1.1.5.4), encoded by WP_041795355.1.
- L-Lactate <-> D-Lactate in the cytosol. Lactate racemase (EC 5.1.2.1), encoded by WP_014742013.1.
- Reduced glutathione + D-Lactaldehyde + Nicotinamide adenine dinucleotide <-> H+ + (R)-S-Lactoylglutathione + Nicotinamide adenine dinucleotide - reduced in the cytosol. D-Lactaldehyde NAD+ oxidoreductase (glutathione-formylating), encoded by WP_014740944.1 or WP_014743010.1 or WP_083869949.1.
- L-Lactate + 2 Ferricytochrome c -> Pyruvate + 2 Ferrocytochrome c C42H53FeN8O6S2 in the cytosol. L LACD, encoded by WP_041797696.1.
- Coenzyme A + H+ + Pyruvate + Flavodoxin (oxidized) - obsolete -> Acetyl-CoA + CO2 + Flavodoxin (reduced) - obsolete in the cytosol. Pyruvate flavodoxin oxidoreductase (EC 1.2.7.-, 1.2.7.1), encoded by WP_014742230.1 and WP_014743211.1.
- H+ + Pyruvate -> Acetaldehyde + CO2 in the cytosol. Pyruvate decarboxylase (EC 4.1.1.1), encoded by WP_014740958.1.
- Acetaldehyde + H+ + Nicotinamide adenine dinucleotide - reduced -> Ethanol + Nicotinamide adenine dinucleotide in the cytosol. Alcohol dehydrogenase  reverse rxn  acetaldehyde   ethanol (EC 1.1.1.71), encoded by WP_014741688.1.
- Ethanol + Nicotinamide adenine dinucleotide <-> Acetaldehyde + H+ + Nicotinamide adenine dinucleotide - reduced in the cytosol. Alcohol dehydrogenase (ethanol) (EC 1.1.1.71), encoded by WP_014740311.1 or WP_014740944.1 or WP_014741688.1 or WP_083869949.1.

Genes: WP_014738488.1, WP_014738676.1, WP_014743218.1, WP_014741688.1, WP_014740311.1, WP_014740944.1, WP_083869949.1, WP_041795355.1, WP_014742013.1, WP_014743010.1, WP_041797696.1, WP_014742230.1, WP_014743211.1, WP_014740958.1